Organism: Mesorhizobium loti. Proteins placed by automatic annotation (unreviewed entries).

Member: aldose 1-epimerase (EC 5.1.3.3). Genes: C8D77_107114 (A0A8E2WA44)
  alpha-D-glucose = beta-D-glucose [RHEA:10264]

Pathway: hexose metabolism (carbohydrate metabolism) in Mesorhizobium loti.
